Organism: Neobacillus thermocopriae. Proteins placed by automatic annotation (unreviewed entries).

Sub-pathway: 7,8-dihydroneopterin triphosphate from GTP
Step 1 of 1: GTP cyclohydrolase I (EC 3.5.4.16). Genes: folE (G4Z05_13350, A0A6B3TT28)
  GTP + H2O = 7,8-dihydroneopterin 3'-triphosphate + formate + H(+) [RHEA:17473]

Pathway: 7,8-dihydroneopterin triphosphate biosynthesis (cofactor biosynthesis) in Neobacillus thermocopriae.
